L-ascorbate biosynthesis in Planifilum fimeticola

Class: Cofactor biosynthesis. Proteins placed by automatic annotation (unreviewed entries).

Other members. Genes: CLV97_1094 (A0A2T0LFG3)
